A KEGG organism pathway
Organism: Argentina anserina (silverweed cinquefoil) (Eukaryotes > Plants > Eudicots > Rose family)
The steps and any description are KEGG's general ones. This genome's genes are matched to them by orthology.
Only part of this genome's gene assignments is listed here.

Reactions:
  Phosphatidylcholine => Linoleate. Phosphatidylcholine + H2O <=> 1-Acyl-sn-glycero-3-phosphocholine + Linoleate (R07064, EC 3.1.1.4). Catalysed by secretory phospholipase A2: 126792901.
  Linoleate => (9Z,11E)-(13S)-13-Hydroperoxyoctadeca-9,11-dienoic acid. Linoleate + Oxygen <=> (9Z,11E)-(13S)-13-Hydroperoxyoctadeca-9,11-dienoic acid (R03626, EC 1.13.11.12). Catalysed by lipoxygenase: 126789425.
  Linoleate => 9(S)-HPODE. Linoleate + Oxygen <=> 9(S)-HPODE (R07057, EC 1.13.11.58). Catalysed by linoleate 9S-lipoxygenase: 126789063.

Name of this pathway: Linoleic acid metabolism - Argentina anserina (silverweed cinquefoil)
KEGG pathway aans00591
Class: Metabolism > Lipid metabolism
